Glycogen metabolism in Amphiprion ocellaris

Class: Glycan biosynthesis. Proteins placed by automatic annotation (unreviewed entries).

Other members. Genes: PHKB (A0A3Q1BBN5), ENSAOCG00000019253.2 (A0A3Q1BNR3), PHKA2 (A0A3Q1D1B7)
